# CHAC2
Organism: Homo sapiens

Predicted complexes listed under this subunit:
- CHAC2, HAPLN3 [hu.MAP2]
- CHAC2, ZNF577 [hu.MAP3]